One subsystem of EMBL GEMs Aestuariibacter salexigens DSM 15300, a genome-scale metabolic model of Aestuariibacter salexigens DSM 15300: 4 reactions and 5 genes.
The model file names no subsystems; reactions are grouped by the subsystem or pathway that their identifiers have in BiGG, VMH, KEGG or MetaCyc, so a group may be only a fragment of its pathway.

- Agmatine + H2O → H+ + Ammonium + N-Carbamoylputrescine in the cytosol. Agmatine deaminase (EC 3.5.3.12), encoded by WP_026376710.1.
- 2 H+ + 2 H2O + N-Carbamoylputrescine → Bicarbonate + Ammonium + Putrescine in the cytosol. N-carbamoylputrescine amidohydrolase, encoded by WP_026376709.1.
- Allantoin + H2O → Allantoate + H+ in the cytosol. Allantoinase (EC 3.5.2.5), encoded by WP_026374538.1 or WP_026376455.1.
- 2 H+ + H2O + (-)-Ureidoglycolate → CO2 + Glyoxylate + 2 Ammonium in the cytosol. Ureidoglycolate hydrolase (EC 3.5.3.19), encoded by WP_051275276.1.

Genes: WP_026376710.1, WP_026374538.1, WP_026376455.1, WP_026376709.1, WP_051275276.1

Subsystem: Nitrogen metabolism